Organism: Conservatibacter flavescens. Proteins placed by automatic annotation (unreviewed entries).

Sub-pathway: GMP from XMP (L-Gln route)
Step 1 of 1: GMP synthase (glutamine-hydrolyzing) (EC 6.3.5.2). Genes: guaA (CVP05_04505, A0A2M8S3T6)
  XMP + L-glutamine + ATP + H2O = GMP + L-glutamate + AMP + diphosphate + 2 H(+) [RHEA:11680]

Pathway: GMP biosynthesis (purine metabolism) in Conservatibacter flavescens.
